# Cell cycle organisation > organellar DNA replication > DNA gyrase complex

Organism: Brachypodium distachyon
Source: MapMan bin assignment (PLAZA 5.0)

Cell cycle organisation > organellar DNA replication > DNA gyrase complex > subunit A (1):
LOC100842594

Cell cycle organisation > organellar DNA replication > DNA gyrase complex > subunit B (1):
LOC100826125

Identifier: 13.5.3
Parent bin: Cell cycle organisation > organellar DNA replication
Child terms with annotated genes: Cell cycle organisation > organellar DNA replication > DNA gyrase complex > subunit A (1); Cell cycle organisation > organellar DNA replication > DNA gyrase complex > subunit B (1)
